Organism: Spirodela polyrhiza
Source: MapMan bin assignment (PLAZA 5.0)

Component CstF77/Rna14 (1):
Spipo3G0019300

Component CstF64/Rna15 (1):
Spipo7G0042300

Component CstF50 (1):
Spipo2G0083400

MapMan bin: RNA processing > RNA 3'-end processing > mRNA polyadenylation > Cleavage Stimulatory Factor (CstF) complex
Identifier: 16.3.1.3
Parent bin: RNA processing > RNA 3'-end processing > mRNA polyadenylation
Child terms with annotated genes: RNA processing > RNA 3'-end processing > mRNA polyadenylation > Cleavage Stimulatory Factor (CstF) complex > component CstF77/Rna14 (1); RNA processing > RNA 3'-end processing > mRNA polyadenylation > Cleavage Stimulatory Factor (CstF) complex > component CstF64/Rna15 (1); RNA processing > RNA 3'-end processing > mRNA polyadenylation > Cleavage Stimulatory Factor (CstF) complex > component CstF50 (1)
